MapMan bin: Protein modification > targeting peptide maturation > plastid > plastidial protease (EGY)
Species: Capsicum annuum
Database: MapMan bin assignment (PLAZA 5.0)
Identifier: 18.11.3.1
Parent bin: Protein modification > targeting peptide maturation > plastid

Genes assigned to this bin (2):
- CAN.G128.144
- CAN.G671.3
